Organism: Trifolium pratense
Source: MapMan bin assignment (PLAZA 5.0)

Double-strand break kinase (1):
TPR.G6034

Regulator (2):
TPR.G1138 TPR.G2657

Checkpoint activation (8):
TPR.G2496, TPR.G33209, TPR.G19464, TPR.G30550, TPR.G16552, TPR.G19508, TPR.G8183, TPR.G2476

MapMan bin: DNA damage response > DNA damage sensing and signalling
Identifier: 14.1
Parent bin: DNA damage response
Child terms with annotated genes: DNA damage response > DNA damage sensing and signalling > DNA double-strand break response kinase (ATM) (1); DNA damage response > DNA damage sensing and signalling > DNA damage response regulator (SOG1) (2); DNA damage response > DNA damage sensing and signalling > DNA damage checkpoint activation (8)
